Coenzyme A biosynthesis in [Borrelia] chilensis

Class: Cofactor biosynthesis. Proteins placed by automatic annotation (unreviewed entries).

Sub-pathway: CoA from (R)-pantothenate
Step 1 of 5: pantothenate kinase (EC 2.7.1.33). Genes: coaX (OY14_02600, A0A0A7UW48)
  (R)-pantothenate + ATP = (R)-4'-phosphopantothenate + ADP + H(+) [RHEA:16373]
Step 3 of 5: phosphopantothenoylcysteine decarboxylase (EC 4.1.1.36); phosphopantothenate--cysteine ligase (CTP) (EC 6.3.2.5). Genes: coaBC (OY14_04075, A0A0A7UYX5)
  N-[(R)-4-phosphopantothenoyl]-L-cysteine + H(+) = (R)-4'-phosphopantetheine + CO2 [RHEA:16793]
  (R)-4'-phosphopantothenate + L-cysteine + CTP = N-[(R)-4-phosphopantothenoyl]-L-cysteine + CMP + diphosphate + H(+) [RHEA:19397]
Step 4 of 5: pantetheine-phosphate adenylyltransferase (EC 2.7.7.3). Genes: coaD (OY14_03510, A0A0A7UYJ0)
  (R)-4'-phosphopantetheine + ATP + H(+) = 3'-dephospho-CoA + diphosphate [RHEA:19801]
Step 5 of 5: dephospho-CoA kinase (EC 2.7.1.24). Genes: coaE (OY14_02705, A0A0A7UY35)
  3'-dephospho-CoA + ATP = ADP + CoA + H(+) [RHEA:18245]
